One subsystem of AGORA2 Paeniclostridium sordellii R32668, a genome-scale metabolic model of Paeniclostridium sordellii R32668, version 2.01: 148 reactions and 19 genes (part 2 of 2).
Reactions are grouped by the subsystem they have in other AGORA2 strains.

reaction | equation | compartment | EC | gene rule | PMID
anteisoheptadecanoyl-CDPdiacylglycerol-serine O-phosphatidyltransferase | CDP-1,2-dianteisoheptadecanoylglycerol (14-methyl-hexadecanoyl, anteiso-C17) + L-serine → CMP + H+ + Phosphatidylserine (14-methyl-hexadecanoyl, anteiso-C17) | cytoplasm | 2.7.8.8 | - | -
anteisoheptadecanoyl-phosphatidylserine decarboxylase | H+ + Phosphatidylserine (14-methyl-hexadecanoyl, anteiso-C17) → CO2 + Phosphatidylethanolamine (14-methyl-hexadecanoyl, anteiso-C17) | cytoplasm | 4.1.1.65 | - | -
isotetradecanoyl-glycerol-3-phosphate O-acyltransferase | Glycerol 3-phosphate + H+ + fa1coa,Iso-C14:0 CoA Isotetradecanoyl-CoA → 1-isotetradecanoyl-sn-glycerol 3-phosphate (12-methyl-tridecanoyl, iso-C14) + CoA | cytoplasm | 2.3.1.15 | Paeniclostridium_sordellii_R32668__.RAST.CDS.2583 and Paeniclostridium_sordellii_R32668__.RAST.CDS.2530 | -
isotetradecanoyl-1-acylglycerol-3-phosphate O-acyltransferase | 1-isotetradecanoyl-sn-glycerol 3-phosphate (12-methyl-tridecanoyl, iso-C14) + fa1coa,Iso-C14:0 CoA Isotetradecanoyl-CoA → CoA + H+ + 1,2-diisotetradecanoyl-sn-glycerol 3-phosphate (12-methyl-tridecanoyl, iso-C14) | cytoplasm | 2.3.1.51 | Paeniclostridium_sordellii_R32668__.RAST.CDS.1475 or Paeniclostridium_sordellii_R32668__.RAST.CDS.1509 | -
isotetradecanoyl-phosphatidate cytidylyltransferase | CTP + H+ + 1,2-diisotetradecanoyl-sn-glycerol 3-phosphate (12-methyl-tridecanoyl, iso-C14) → CDP-1,2-diisotetradecanoylglycerol (12-methyl-tridecanoyl, iso-C14) + Diphosphate | cytoplasm | 2.7.7.41 | Paeniclostridium_sordellii_R32668__.RAST.CDS.2195 | -
isotetradecanoyl-CDPdiacylglycerolsn-glycerol-3-phosphate 3-phosphatidyltransferase | CDP-1,2-diisotetradecanoylglycerol (12-methyl-tridecanoyl, iso-C14) + Glycerol 3-phosphate → CMP + H+ + Phosphatidylglycerophosphate (12-methyltridecanoyl, iso-C14) | cytoplasm | 2.7.8.5 | Paeniclostridium_sordellii_R32668__.RAST.CDS.2208 or Paeniclostridium_sordellii_R32668__.RAST.CDS.416 | -
isopentadecanoyl-glycerol-3-phosphate O-acyltransferase | Glycerol 3-phosphate + H+ + fa3coa,Iso-C15:0 CoA Isopentadecanoyl-CoA → 1-isopentadecanoyl-sn-glycerol 3-phosphate (13-methyl-tetradecanoyl, iso-C15) + CoA | cytoplasm | 2.3.1.15 | Paeniclostridium_sordellii_R32668__.RAST.CDS.2583 and Paeniclostridium_sordellii_R32668__.RAST.CDS.2530 | -
isopentadecanoyl-1-acylglycerol-3-phosphate O-acyltransferase | 1-isopentadecanoyl-sn-glycerol 3-phosphate (13-methyl-tetradecanoyl, iso-C15) + fa3coa,Iso-C15:0 CoA Isopentadecanoyl-CoA → CoA + H+ + 1,2-diisopentadecanoyl-sn-glycerol 3-phosphate (13-methyl-tetradecanoyl, iso-C15) | cytoplasm | 2.3.1.51 | Paeniclostridium_sordellii_R32668__.RAST.CDS.1475 or Paeniclostridium_sordellii_R32668__.RAST.CDS.1509 | -
isopentadecanoyl-phosphatidate cytidylyltransferase | CTP + H+ + 1,2-diisopentadecanoyl-sn-glycerol 3-phosphate (13-methyl-tetradecanoyl, iso-C15) → CDP-1,2-diisopentadecanoylglycerol (13-methyl-tetradecanoyl, iso-C15) + Diphosphate | cytoplasm | 2.7.7.41 | Paeniclostridium_sordellii_R32668__.RAST.CDS.2195 | -
isopentadecanoyl-CDPdiacylglycerolsn-glycerol-3-phosphate 3-phosphatidyltransferase | CDP-1,2-diisopentadecanoylglycerol (13-methyl-tetradecanoyl, iso-C15) + Glycerol 3-phosphate → CMP + H+ + Phosphatidylglycerophosphate (13-methyltetradecanoyl, iso-C15) | cytoplasm | 2.7.8.5 | Paeniclostridium_sordellii_R32668__.RAST.CDS.2208 or Paeniclostridium_sordellii_R32668__.RAST.CDS.416 | -
isohexadecanoyl-glycerol-3-phosphate O-acyltransferase | Glycerol 3-phosphate + H+ + fa6coa,Iso-C16:0 CoA Isohexadecanoyl-CoA → 1-isohexadecanoyl-sn-glycerol 3-phosphate (14-methyl-pentadecanoyl, iso-C16) + CoA | cytoplasm | 2.3.1.15 | Paeniclostridium_sordellii_R32668__.RAST.CDS.2530 and Paeniclostridium_sordellii_R32668__.RAST.CDS.2583 | -
isohexadecanoyl-1-acylglycerol-3-phosphate O-acyltransferase | 1-isohexadecanoyl-sn-glycerol 3-phosphate (14-methyl-pentadecanoyl, iso-C16) + fa6coa,Iso-C16:0 CoA Isohexadecanoyl-CoA → CoA + H+ + 1,2-diisohexadecanoyl-sn-glycerol 3-phosphate (14-methyl-pentadecanoyl, iso-C16) | cytoplasm | 2.3.1.51 | Paeniclostridium_sordellii_R32668__.RAST.CDS.1475 or Paeniclostridium_sordellii_R32668__.RAST.CDS.1509 | -
isohexadecanoyl-phosphatidate cytidylyltransferase | CTP + H+ + 1,2-diisohexadecanoyl-sn-glycerol 3-phosphate (14-methyl-pentadecanoyl, iso-C16) → CDP-1,2-diisohexadecanoylglycerol (14-methyl-pentadecanoyl, iso-C16) + Diphosphate | cytoplasm | 2.7.7.41 | Paeniclostridium_sordellii_R32668__.RAST.CDS.2195 | -
isohexadecanoyl-CDPdiacylglycerolsn-glycerol-3-phosphate 3-phosphatidyltransferase | CDP-1,2-diisohexadecanoylglycerol (14-methyl-pentadecanoyl, iso-C16) + Glycerol 3-phosphate → CMP + H+ + Phosphatidylglycerophosphate (14-methylpentadecanoyl, iso-C16) | cytoplasm | 2.7.8.5 | Paeniclostridium_sordellii_R32668__.RAST.CDS.416 or Paeniclostridium_sordellii_R32668__.RAST.CDS.2208 | -
isoheptadecanoyl-glycerol-3-phosphate O-acyltransferase | Glycerol 3-phosphate + fa11coa, Iso-C17:0 CoA Isoheptadecanoyl-CoA → 1-isoheptadecanoyl-sn-glycerol 3-phosphate (15-methyl-hexadecanoyl, iso-C17) + CoA | cytoplasm | 2.3.1.15 | Paeniclostridium_sordellii_R32668__.RAST.CDS.2530 and Paeniclostridium_sordellii_R32668__.RAST.CDS.2583 | -
isoheptadecanoyl-1-acylglycerol-3-phosphate O-acyltransferase | 1-isoheptadecanoyl-sn-glycerol 3-phosphate (15-methyl-hexadecanoyl, iso-C17) + fa11coa, Iso-C17:0 CoA Isoheptadecanoyl-CoA → CoA + 1,2-diisoheptadecanoyl-sn-glycerol 3-phosphate (15-methyl-hexadecanoyl, iso-C17) | cytoplasm | 2.3.1.51 | Paeniclostridium_sordellii_R32668__.RAST.CDS.1509 or Paeniclostridium_sordellii_R32668__.RAST.CDS.1475 | -
isoheptadecanoyl-phosphatidate cytidylyltransferase | CTP + H+ + 1,2-diisoheptadecanoyl-sn-glycerol 3-phosphate (15-methyl-hexadecanoyl, iso-C17) → CDP-1,2-diisoheptadecanoylglycerol (15-methyl-hexadecanoyl, iso-C17) + Diphosphate | cytoplasm | 2.7.7.41 | Paeniclostridium_sordellii_R32668__.RAST.CDS.2195 | -
isoheptadecanoyl-CDPdiacylglycerolsn-glycerol-3-phosphate 3-phosphatidyltransferase | CDP-1,2-diisoheptadecanoylglycerol (15-methyl-hexadecanoyl, iso-C17) + Glycerol 3-phosphate → CMP + H+ + Phosphatidylglycerophosphate (15-methyl-hexadecanoyl, iso-C17) | cytoplasm | 2.7.8.5 | Paeniclostridium_sordellii_R32668__.RAST.CDS.2208 or Paeniclostridium_sordellii_R32668__.RAST.CDS.416 | -
isoheptadecanoyl-Phosphatidylglycerophosphate phosphohydrolase | H2O + Phosphatidylglycerophosphate (15-methyl-hexadecanoyl, iso-C17) → Phosphatidylglycerol (15-methyl-hexadecanoyl, iso-C17) + phosphate | cytoplasm | 3.1.3.27 | - | -
isoheptadecanoyl-CDPdiacylglycerol-serine O-phosphatidyltransferase | CDP-1,2-diisoheptadecanoylglycerol (15-methyl-hexadecanoyl, iso-C17) + L-serine → CMP + H+ + Phosphatidylserine (15-methyl-hexadecanoyl, iso-C17) | cytoplasm | 2.7.8.8 | - | -
isoheptadecanoyl-phosphatidylserine decarboxylase | H+ + Phosphatidylserine (15-methyl-hexadecanoyl, iso-C17) → CO2 + Phosphatidylethanolamine (15-methyl-hexadecanoyl, iso-C17) | cytoplasm | 4.1.1.65 | - | -
glycerol-3-phosphate cytidylyltransferase | CTP + Glycerol 3-phosphate + H+ → CDPglycerol + Diphosphate | cytoplasm | 2.7.7.39 | - | -
glycerol-3-phosphate dehydrogenase (NADP) | Glycerol 3-phosphate + NADP+ → Dihydroxyacetone phosphate + H+ + NADPH | cytoplasm | 1.1.1.94 | Paeniclostridium_sordellii_R32668__.RAST.CDS.2531 | -
Phosphatidylserine syntase (n-C18:0) | CDP-1,2-dioctadecanoylglycerol + L-serine → CMP + H+ + phosphatidylserine (dioctadecanoyl, n-C18:0) | cytoplasm | 2.7.8.8 | - | -
Phosphatidylserine decarboxylase (n-C18:0) | H+ + phosphatidylserine (dioctadecanoyl, n-C18:0) → CO2 + phosphatidylethanolamine (dioctadecanoyl, n-C18:0) | cytoplasm | 4.1.1.65 | - | -
apolipoprotein N acyl transferase | Acetyl-CoA + H2O + 2,3,4,5-Tetrahydrodipicolinate ⇌ N Acetyl L 2 amino 6 oxopimelate + CoA | cytoplasm | 2.3.1.- | Paeniclostridium_sordellii_R32668__.RAST.CDS.549 | -
6-carboxyhexanoate-CoA ligase | ATP + CoA + Pimelate → AMP + Pimeloyl-CoA + Diphosphate | cytoplasm | 6.2.1.14 | Paeniclostridium_sordellii_R32668__.RAST.CDS.2053 | -
diacylglycerol kinase (n-C12:0) | 1,2-Diacyl-sn-glycerol (didodecanoyl, n-C12:0) + ATP → ADP + H+ + 1,2-didodecanoyl-sn-glycerol 3-phosphate | cytoplasm | 2.7.1.107 | Paeniclostridium_sordellii_R32668__.RAST.CDS.267 | -
diacylglycerol kinase (n-C14:0) | 1,2-Diacyl-sn-glycerol (ditetradecanoyl, n-C14:0) + ATP → ADP + H+ + 1,2-ditetradecanoyl-sn-glycerol 3-phosphate | cytoplasm | 2.7.1.107 | Paeniclostridium_sordellii_R32668__.RAST.CDS.267 | -
diacylglycerol kinase (n-C14:1) | 1,2-Diacyl-sn-glycerol (ditetradec-7-enoyl, n-C14:1) + ATP → ADP + H+ + 1,2-ditetradec-7-enoyl-sn-glycerol 3-phosphate | cytoplasm | 2.7.1.107 | Paeniclostridium_sordellii_R32668__.RAST.CDS.267 | -
diacylglycerol kinase (n-C16:0) | 1,2-Diacyl-sn-glycerol (dihexadecanoyl, n-C16:0) + ATP → ADP + H+ + 1,2-dihexadecanoyl-sn-glycerol 3-phosphate | cytoplasm | 2.7.1.107 | Paeniclostridium_sordellii_R32668__.RAST.CDS.267 | -
diacylglycerol kinase (n-C16:1) | 1,2-Diacyl-sn-glycerol (dihexadec-9-enoyl, n-C16:1) + ATP → ADP + H+ + 1,2-dihexadec-9-enoyl-sn-glycerol 3-phosphate | cytoplasm | 2.7.1.107 | Paeniclostridium_sordellii_R32668__.RAST.CDS.267 | -
diacylglycerol kinase (n-C18:0) | 1,2-Diacyl-sn-glycerol (dioctadecanoyl, n-C18:0) + ATP → ADP + H+ + 1,2-dioctadecanoyl-sn-glycerol 3-phosphate | cytoplasm | 2.7.1.107 | Paeniclostridium_sordellii_R32668__.RAST.CDS.267 | -
diacylglycerol kinase (n-C18:1) | 1,2-Diacyl-sn-glycerol (dioctadec-11-enoyl, n-C18:1) + ATP → ADP + H+ + 1,2-dioctadec-11-enoyl-sn-glycerol 3-phosphate | cytoplasm | 2.7.1.107 | Paeniclostridium_sordellii_R32668__.RAST.CDS.267 | -
anteisoheptadecanoyl-Diacylglycerol kinase | 1,2-Dianteisoheptadecanoyl-sn-glycerol + ATP → ADP + H+ + 1,2-dianteisoheptadecanoyl-sn-glycerol 3-phosphate (14-methyl-hexadecanoyl, anteiso-C17) | cytoplasm | 2.7.1.107 | Paeniclostridium_sordellii_R32668__.RAST.CDS.267 | -
anteisopentadecanoyl-Diacylglycerol kinase | 1,2-Dianteisopentadecanoyl-sn-glycerol + ATP → ADP + H+ + 1,2-dianteisopentadecanoyl-sn-glycerol 3-phosphate (12-methyl-tetradecanoyl, anteiso-C15) | cytoplasm | 2.7.1.107 | Paeniclostridium_sordellii_R32668__.RAST.CDS.267 | -
isoheptadecanoyl-Diacylglycerol kinase | 1,2-Diisoheptadecanoyl-sn-glycerol + ATP → ADP + H+ + 1,2-diisoheptadecanoyl-sn-glycerol 3-phosphate (15-methyl-hexadecanoyl, iso-C17) | cytoplasm | 2.7.1.107 | Paeniclostridium_sordellii_R32668__.RAST.CDS.267 | -
isohexadecanoyl-Diacylglycerol kinase | 1,2-Diisohexadecanoyl-sn-glycerol + ATP → ADP + H+ + 1,2-diisohexadecanoyl-sn-glycerol 3-phosphate (14-methyl-pentadecanoyl, iso-C16) | cytoplasm | 2.7.1.107 | Paeniclostridium_sordellii_R32668__.RAST.CDS.267 | -
isopentadecanoyl-Diacylglycerol kinase | 1,2-Diisopentadecanoyl-sn-glycerol + ATP → ADP + H+ + 1,2-diisopentadecanoyl-sn-glycerol 3-phosphate (13-methyl-tetradecanoyl, iso-C15) | cytoplasm | 2.7.1.107 | Paeniclostridium_sordellii_R32668__.RAST.CDS.267 | -
isotetradecanoyl-Diacylglycerol kinase | 1,2-Diisotetradecanoyl-sn-glycerol + ATP → ADP + H+ + 1,2-diisotetradecanoyl-sn-glycerol 3-phosphate (12-methyl-tridecanoyl, iso-C14) | cytoplasm | 2.7.1.107 | Paeniclostridium_sordellii_R32668__.RAST.CDS.267 | -
Lysophospholipase L1 (2-acylglycerophosphoethanolamine, n-C12:0) | 1-Acyl-sn-glycero-3-phosphoethanolamine (n-C12:0) + H2O → laurate + sn-Glycero-3-phosphoethanolamine + H+ | cytoplasm | 3.1.1.5 | Paeniclostridium_sordellii_R32668__.RAST.CDS.1791 | -
Lysophospholipase L1 (2-acylglycerophosphoethanolamine, n-C14:0) | 1-Acyl-sn-glycero-3-phosphoethanolamine (n-C14:0) + H2O → sn-Glycero-3-phosphoethanolamine + H+ + tetradecanoate (n-C14:0) | cytoplasm | 3.1.1.5 | Paeniclostridium_sordellii_R32668__.RAST.CDS.1791 | -
Lysophospholipase L1 (2-acylglycerophosphoethanolamine, n-C14:1) | 1-Acyl-sn-glycero-3-phosphoethanolamine (n-C14:1) + H2O → sn-Glycero-3-phosphoethanolamine + H+ + tetradecenoate (n-C14:1) | cytoplasm | 3.1.1.5 | Paeniclostridium_sordellii_R32668__.RAST.CDS.1791 | -
Lysophospholipase L1 (2-acylglycerophosphoethanolamine, n-C16:0) | 1-Acyl-sn-glycero-3-phosphoethanolamine (n-C16:0) + H2O → sn-Glycero-3-phosphoethanolamine + H+ + Hexadecanoate (n-C16:0) | cytoplasm | 3.1.1.5 | Paeniclostridium_sordellii_R32668__.RAST.CDS.1791 | -
Lysophospholipase L1 (2-acylglycerophosphoethanolamine, n-C16:1) | 1-Acyl-sn-glycero-3-phosphoethanolamine (n-C16:1) + H2O → sn-Glycero-3-phosphoethanolamine + H+ + Hexadecenoate (n-C16:1) | cytoplasm | 3.1.1.5 | Paeniclostridium_sordellii_R32668__.RAST.CDS.1791 | -
Lysophospholipase L1 (2-acylglycerophosphoethanolamine, n-C18:0) | 1-Acyl-sn-glycero-3-phosphoethanolamine (n-C18:0) + H2O → sn-Glycero-3-phosphoethanolamine + H+ + octadecanoate (n-C18:0) | cytoplasm | 3.1.1.5 | Paeniclostridium_sordellii_R32668__.RAST.CDS.1791 | -
Lysophospholipase L1 (2-acylglycerophosphoethanolamine, n-C18:1) | 1-Acyl-sn-glycero-3-phosphoethanolamine (n-C18:1) + H2O → sn-Glycero-3-phosphoethanolamine + H+ + octadecenoate (n-C18:1) | cytoplasm | 3.1.1.5 | Paeniclostridium_sordellii_R32668__.RAST.CDS.1791 | -
Lysophospholipase L1 (2-acylglycerophosphoglycerol, n-C12:0) | 1-Acyl-sn-glycero-3-phosphoglycerol (n-C12:0) + H2O → laurate + Glycerophosphoglycerol + H+ | cytoplasm | 3.1.1.5 | Paeniclostridium_sordellii_R32668__.RAST.CDS.1791 | -
Lysophospholipase L1 (2-acylglycerophosphoglycerol, n-C14:0) | 1-Acyl-sn-glycero-3-phosphoglycerol (n-C14:0) + H2O → Glycerophosphoglycerol + H+ + tetradecanoate (n-C14:0) | cytoplasm | 3.1.1.5 | Paeniclostridium_sordellii_R32668__.RAST.CDS.1791 | -
Lysophospholipase L1 (2-acylglycerophosphoglycerol, n-C14:1) | 1-Acyl-sn-glycero-3-phosphoglycerol (n-C14:1) + H2O → Glycerophosphoglycerol + H+ + tetradecenoate (n-C14:1) | cytoplasm | 3.1.1.5 | Paeniclostridium_sordellii_R32668__.RAST.CDS.1791 | -
Lysophospholipase L1 (2-acylglycerophosphoglycerol, n-C16:0) | 1-Acyl-sn-glycero-3-phosphoglycerol (n-C16:0) + H2O → Glycerophosphoglycerol + H+ + Hexadecanoate (n-C16:0) | cytoplasm | 3.1.1.5 | Paeniclostridium_sordellii_R32668__.RAST.CDS.1791 | -
Lysophospholipase L1 (2-acylglycerophosphoglycerol, n-C16:1) | 1-Acyl-sn-glycero-3-phosphoglycerol (n-C16:1) + H2O → Glycerophosphoglycerol + H+ + Hexadecenoate (n-C16:1) | cytoplasm | 3.1.1.5 | Paeniclostridium_sordellii_R32668__.RAST.CDS.1791 | -
Lysophospholipase L1 (2-acylglycerophosphoglycerol, n-C18:0) | 1-Acyl-sn-glycero-3-phosphoglycerol (n-C18:0) + H2O → Glycerophosphoglycerol + H+ + octadecanoate (n-C18:0) | cytoplasm | 3.1.1.5 | Paeniclostridium_sordellii_R32668__.RAST.CDS.1791 | -
Lysophospholipase L1 (2-acylglycerophosphoglycerol, n-C18:1) | 1-Acyl-sn-glycero-3-phosphoglycerol (n-C18:1) + H2O → Glycerophosphoglycerol + H+ + octadecenoate (n-C18:1) | cytoplasm | 3.1.1.5 | Paeniclostridium_sordellii_R32668__.RAST.CDS.1791 | -
Lysophospholipase L2 (2-acylglycerophosphotidate, n-C12:0) | 2-dodecanoyl-sn-glycerol 3-phosphate + H2O → laurate + Glycerol 3-phosphate + 2 H+ | cytoplasm | 3.1.1.5 | Paeniclostridium_sordellii_R32668__.RAST.CDS.1791 | -
Lysophospholipase L2 (2-acylglycerophosphotidate, n-C14:0) | 2-tetradecanoyl-sn-glycerol 3-phosphate + H2O → Glycerol 3-phosphate + 2 H+ + tetradecanoate (n-C14:0) | cytoplasm | 3.1.1.5 | Paeniclostridium_sordellii_R32668__.RAST.CDS.1791 | -
Lysophospholipase L2 (2-acylglycerophosphotidate, n-C14:1) | 2-tetradec-7-enoyl-sn-glycerol 3-phosphate + H2O → Glycerol 3-phosphate + 2 H+ + tetradecenoate (n-C14:1) | cytoplasm | 3.1.1.5 | Paeniclostridium_sordellii_R32668__.RAST.CDS.1791 | -
Lysophospholipase L2 (2-acylglycerophosphotidate, n-C16:0) | 2-hexadecanoyl-sn-glycerol 3-phosphate + H2O → Glycerol 3-phosphate + 2 H+ + Hexadecanoate (n-C16:0) | cytoplasm | 3.1.1.5 | Paeniclostridium_sordellii_R32668__.RAST.CDS.1791 | -
Lysophospholipase L2 (2-acylglycerophosphotidate, n-C16:1) | 2-hexadec-9-enoyl-sn-glycerol 3-phosphate + H2O → Glycerol 3-phosphate + 2 H+ + Hexadecenoate (n-C16:1) | cytoplasm | 3.1.1.5 | Paeniclostridium_sordellii_R32668__.RAST.CDS.1791 | -
Lysophospholipase L2 (2-acylglycerophosphotidate, n-C18:0) | 2-octadecanoyl-sn-glycerol 3-phosphate + H2O → Glycerol 3-phosphate + 2 H+ + octadecanoate (n-C18:0) | cytoplasm | 3.1.1.5 | Paeniclostridium_sordellii_R32668__.RAST.CDS.1791 | -
Lysophospholipase L2 (2-acylglycerophosphotidate, n-C18:1) | 2-octadec-11-enoyl-sn-glycerol 3-phosphate + H2O → Glycerol 3-phosphate + 2 H+ + octadecenoate (n-C18:1) | cytoplasm | 3.1.1.5 | Paeniclostridium_sordellii_R32668__.RAST.CDS.1791 | -
Lysophospholipase L2 (2-acylglycerophosphoethanolamine, n-C12:0) | 2-Acyl-sn-glycero-3-phosphoethanolamine (n-C12:0) + H2O → laurate + sn-Glycero-3-phosphoethanolamine + H+ | cytoplasm | 3.1.1.5 | Paeniclostridium_sordellii_R32668__.RAST.CDS.1791 | -
Lysophospholipase L2 (2-acylglycerophosphoethanolamine, n-C14:0) | 2-Acyl-sn-glycero-3-phosphoethanolamine (n-C14:0) + H2O → sn-Glycero-3-phosphoethanolamine + H+ + tetradecanoate (n-C14:0) | cytoplasm | 3.1.1.5 | Paeniclostridium_sordellii_R32668__.RAST.CDS.1791 | -
Lysophospholipase L2 (2-acylglycerophosphoethanolamine, n-C14:1) | 2-Acyl-sn-glycero-3-phosphoethanolamine (n-C14:1) + H2O → sn-Glycero-3-phosphoethanolamine + H+ + tetradecenoate (n-C14:1) | cytoplasm | 3.1.1.5 | Paeniclostridium_sordellii_R32668__.RAST.CDS.1791 | -
Lysophospholipase L2 (2-acylglycerophosphoethanolamine, n-C16:0) | 2-Acyl-sn-glycero-3-phosphoethanolamine (n-C16:0) + H2O → sn-Glycero-3-phosphoethanolamine + H+ + Hexadecanoate (n-C16:0) | cytoplasm | 3.1.1.5 | Paeniclostridium_sordellii_R32668__.RAST.CDS.1791 | -
Lysophospholipase L2 (2-acylglycerophosphoethanolamine, n-C16:1) | 2-Acyl-sn-glycero-3-phosphoethanolamine (n-C16:1) + H2O → sn-Glycero-3-phosphoethanolamine + H+ + Hexadecenoate (n-C16:1) | cytoplasm | 3.1.1.5 | Paeniclostridium_sordellii_R32668__.RAST.CDS.1791 | -
Lysophospholipase L2 (2-acylglycerophosphoethanolamine, n-C18:0) | 2-Acyl-sn-glycero-3-phosphoethanolamine (n-C18:0) + H2O → sn-Glycero-3-phosphoethanolamine + H+ + octadecanoate (n-C18:0) | cytoplasm | 3.1.1.5 | Paeniclostridium_sordellii_R32668__.RAST.CDS.1791 | -
Lysophospholipase L2 (2-acylglycerophosphoethanolamine, n-C18:1) | 2-Acyl-sn-glycero-3-phosphoethanolamine (n-C18:1) + H2O → sn-Glycero-3-phosphoethanolamine + H+ + octadecenoate (n-C18:1) | cytoplasm | 3.1.1.5 | Paeniclostridium_sordellii_R32668__.RAST.CDS.1791 | -
Lysophospholipase L2 (2-acylglycerophosphoglycerol, n-C12:0) | 2-Acyl-sn-glycero-3-phosphoglycerol (n-C12:0) + H2O → laurate + Glycerophosphoglycerol + H+ | cytoplasm | 3.1.1.5 | Paeniclostridium_sordellii_R32668__.RAST.CDS.1791 | -
Lysophospholipase L2 (2-acylglycerophosphoglycerol, n-C14:0) | 2-Acyl-sn-glycero-3-phosphoglycerol (n-C14:0) + H2O → Glycerophosphoglycerol + H+ + tetradecanoate (n-C14:0) | cytoplasm | 3.1.1.5 | Paeniclostridium_sordellii_R32668__.RAST.CDS.1791 | -
Lysophospholipase L2 (2-acylglycerophosphoglycerol, n-C14:1) | 2-Acyl-sn-glycero-3-phosphoglycerol (n-C14:1) + H2O → Glycerophosphoglycerol + H+ + tetradecenoate (n-C14:1) | cytoplasm | 3.1.1.5 | Paeniclostridium_sordellii_R32668__.RAST.CDS.1791 | -
Lysophospholipase L2 (2-acylglycerophosphoglycerol, n-C16:0) | 2-Acyl-sn-glycero-3-phosphoglycerol (n-C16:0) + H2O → Glycerophosphoglycerol + H+ + Hexadecanoate (n-C16:0) | cytoplasm | 3.1.1.5 | Paeniclostridium_sordellii_R32668__.RAST.CDS.1791 | -
Lysophospholipase L2 (2-acylglycerophosphoglycerol, n-C16:1) | 2-Acyl-sn-glycero-3-phosphoglycerol (n-C16:1) + H2O → Glycerophosphoglycerol + H+ + Hexadecenoate (n-C16:1) | cytoplasm | 3.1.1.5 | Paeniclostridium_sordellii_R32668__.RAST.CDS.1791 | -
Lysophospholipase L2 (2-acylglycerophosphoglycerol, n-C18:0) | 2-Acyl-sn-glycero-3-phosphoglycerol (n-C18:0) + H2O → Glycerophosphoglycerol + H+ + octadecanoate (n-C18:0) | cytoplasm | 3.1.1.5 | Paeniclostridium_sordellii_R32668__.RAST.CDS.1791 | -
Lysophospholipase L2 (2-acylglycerophosphoglycerol, n-C18:1) | 2-Acyl-sn-glycero-3-phosphoglycerol (n-C18:1) + H2O → Glycerophosphoglycerol + H+ + octadecenoate (n-C18:1) | cytoplasm | 3.1.1.5 | Paeniclostridium_sordellii_R32668__.RAST.CDS.1791 | -

Subsystem: Glycerophospholipid metabolism